Lysine metabolism in Paeniclostridium sordellii R32462
Subsystem of AGORA2 Paeniclostridium sordellii R32462, a genome-scale metabolic model of Paeniclostridium sordellii R32462, version 2.01. It holds 5 reactions and 5 genes.
Reactions are grouped by the subsystem they have in other AGORA2 strains.

reaction | equation | compartment | EC | gene rule | PMID
N-acetyl-L,L-diaminopimelate deacetylase | Water + N6-Acetyl-LL-2,6-diaminoheptanedioate <-> LL-2,6-Diaminoheptanedioate + Acetate | cytoplasm | 3.5.1.47 | Paeniclostridium_sordellii_R32462__.RAST.CDS.2742 or Paeniclostridium_sordellii_R32462__.RAST.CDS.1862 | -
diaminopimelate epimerase | LL-2,6-Diaminoheptanedioate <-> meso-2,6-Diaminoheptanedioate | cytoplasm | 5.1.1.7 | Paeniclostridium_sordellii_R32462__.RAST.CDS.2521 | -
L-2-Amino-6-oxopimelate conversion to 2,3,4,5-Tetrahydrodipicolinate (spontaneous) | L-2-Amino-6-oxopimelate -> Water + proton + 2,3,4,5-Tetrahydrodipicolinate | cytoplasm | - | - | -
Lysine 2,3-aminomutase (EC 5.4.3.2) | L-lysine <-> (3S)-3,6-Diaminohexanoate | cytoplasm | 5.4.3.2 | Paeniclostridium_sordellii_R32462__.RAST.CDS.244 | -
lysine decarboxylase | proton + L-lysine -> 1,5-Diaminopentane + Carbon dioxide | cytoplasm | 4.1.1.18 | Paeniclostridium_sordellii_R32462__.RAST.CDS.1891 | -

Genes: Paeniclostridium_sordellii_R32462__.RAST.CDS.2742, Paeniclostridium_sordellii_R32462__.RAST.CDS.1862, Paeniclostridium_sordellii_R32462__.RAST.CDS.2521, Paeniclostridium_sordellii_R32462__.RAST.CDS.244, Paeniclostridium_sordellii_R32462__.RAST.CDS.1891